Organism: Punica granatum
Source: MapMan bin assignment (PLAZA 5.0)

Alpha-class (23):
PGR142G1376, PGR044G1210, PGR142G1481, PGR083G2341, PGR031G3939, PGR083G0491, PGR083G0426, PGR119G0531, PGR119G2081, PGR042G0636, PGR004G1042, PGR142G0006, PGR031G3687, PGR119G2324, PGR102G0517, PGR042G2909, PGR004G2728, PGR031G2927, PGR031G1974, PGR102G2567, PGR083G2024, PGR004G2770, PGR128G0005

Alpha-like-class (1):
PGR142G2877

Beta-class (1):
PGR042G0392

Beta-like-class (3):
PGR042G0977, PGR042G1092, PGR042G3516

MapMan bin: Cell wall organisation > cell wall proteins > expansin activities
Identifier: 21.4.2
Parent bin: Cell wall organisation > cell wall proteins
Child terms with annotated genes: Cell wall organisation > cell wall proteins > expansin activities > alpha-class expansin (23); Cell wall organisation > cell wall proteins > expansin activities > alpha-like-class expansin (1); Cell wall organisation > cell wall proteins > expansin activities > beta-class expansin (1); Cell wall organisation > cell wall proteins > expansin activities > beta-like-class expansin (3)
